Organism: Marchantia polymorpha
Source: MapMan bin assignment (PLAZA 5.0)

Genes assigned to this bin (1):
- Mapoly0071s0122

MapMan bin: Protein homeostasis > ubiquitin-proteasome system > ubiquitin-fold protein deconjugation > SUMO deconjugation > protease (ELS)
Identifier: 19.2.3.2.1
Parent bin: Protein homeostasis > ubiquitin-proteasome system > ubiquitin-fold protein deconjugation > SUMO deconjugation
